N-acetylmuramate degradation in Salirhabdus euzebyi

Class: Amino-sugar metabolism. Proteins placed by automatic annotation (unreviewed entries).

Member: N-acetylmuramic acid 6-phosphate etherase (EC 4.2.1.126). Genes: murQ (HNQ94_000127, A0A841PWK1)
  N-acetyl-D-muramate 6-phosphate + H2O = N-acetyl-D-glucosamine 6-phosphate + (R)-lactate [RHEA:26410]
